Organism: Mus musculus (translated from human by orthology)

Regulation collected from pathway and interaction resources:
- Signalling regulators without a cited paper, each inhibits [this gene product]: Afp [Wang]
- Hif1a (Hypoxia-inducible factor 1-alpha) regulates transcription of [this gene product] [HTRIdb; PMID 19828020]
- Msx1 (Homeobox protein MSX-1) induces transcription of [this gene product] [TRRUST, DoRothEA confidence D; PMID 22078940]
- Binding partners, no direction known: Atxn1 [HPRD, SPIKE; PMID 16713569]; Hras [BioGRID, HINT, Lit-BM-17; PMID 11205744, 17533377, 15824104]; Zhx1 [HINT, HPRD; PMID 12741956, 26496610]; [this gene product] [HINT, HPRD, Lit-BM-17; PMID 12741956, 20509910]; Zhx3 [HPRD, Lit-BM-17, SPIKE; PMID 14659886, 16713569]

Target: Zhx2
Identifier: Q8C0C0
Protein name: Zinc fingers and homeoboxes protein 2